Pathway: Arachidonic acid metabolism - Setaria viridis (green foxtail)
KEGG pathway svs00590
Organism: Setaria viridis (green foxtail) (Eukaryotes > Plants > Monocots > Grass family)
Genes are placed on KEGG's reference pathway by orthology. The organism may not use every step.
Class: Metabolism > Lipid metabolism

Reactions:
Phosphatidylcholine <=> Arachidonate. Phosphatidylcholine + H2O <=> 1-Acyl-sn-glycero-3-phosphocholine + Arachidonate (R01317, EC 3.1.1.4). Catalysed by secretory phospholipase A2: 117838818; TAG lipase / steryl ester hydrolase / phospholipase A2 / LPA acyltransferase: 117838060, 117855186.
Prostaglandin H2 <=> Prostaglandin E2 (R02265, EC 5.3.99.3). Catalysed by microsomal prostaglandin-E synthase 2: 117858688.
Prostaglandin E2 => Prostaglandin F2alpha. Prostaglandin F2alpha + NADP+ <=> Prostaglandin E2 + NADPH + H+ (R02581, EC 1.1.1.184, 1.1.1.189). Catalysed by carbonyl reductase 1: 117845036, 117865293, 117854898.
Leukotriene A4 => Leukotriene B4. Leukotriene A4 + H2O <=> Leukotriene B4 (R03057, EC 3.3.2.6). Catalysed by leukotriene-A4 hydrolase: 117838297.
Leukotriene C4 => Leukotriene D4. Leukotriene C4 + H2O <=> Leukotriene D4 + L-Glutamate (R09875, EC 3.4.19.14). Catalysed by gamma-glutamyltranspeptidase / glutathione hydrolase / leukotriene-C4 hydrolase: 117862633, 117856693.

Compounds on the reference map, across all species:
Phosphatidylcholine; Arachidonate; Prostaglandin H2; Prostaglandin E2; Prostaglandin F2alpha; Prostaglandin D2; Leukotriene A4; Prostaglandin I2; Leukotriene B4; Leukotriene C4; Thromboxane A2; 20-Hydroxyleukotriene E4; 15-OxoETE; (5Z)-11alpha-Hydroxy-9,15-dioxoprostanoate; (5Z,13E)-11alpha-Hydroxy-9,15-dioxoprost-5,13-dienoate; (15S)-15-Hydroxy-5,8,11-cis-13-trans-eicosatetraenoate; (5Z,13E)-9alpha-Hydroxy-11,15-dioxoprosta-5,13-dienoate; 5(S)-HETE; 8(R)-HPETE; (5Z,13E)-6,9alpha-Epoxy-11alpha-hydroxy-15-oxoprosta-5,13-dienoate; 20-OH-Leukotriene B4; 5(S)-HPETE; 12-Keto-leukotriene B4; 20-COOH-Leukotriene B4; Leukotriene D4; Leukotriene E4; Prostaglandin A2; Prostaglandin B2; Prostaglandin C2; Prostaglandin G2; Prostaglandin J2; Delta-12-Prostaglandin J2; 11-epi-Prostaglandin F2alpha; 15-Keto-prostaglandin F2alpha; 6-Keto-prostaglandin F1alpha; 6-Keto-prostaglandin E1; Thromboxane B2; 11-Dehydro-thromboxane B2; 12(S)-HPETE; 15(S)-HPETE; Lipoxin A4; Lipoxin B4; Leukotriene F4; 9,11,15-Trihydroxy-prosta-5,13-dien-1-oic acid; 15-Deoxy-Delta12,14-PGJ2; 5-OxoETE; 20-HETE; 19(S)-HETE; 5,6-EET; 8,9-EET; 11,12-EET; 14,15-EET; 5,6-DHET; 8,9-DHET; 11,12-DHET; 14,15-DHET; 8(S)-HETE; 12(S)-HETE; 16(R)-HETE; 9(S)-HETE; 11(R)-HETE; 15H-11,12-EETA; 11,12,15-THETA; 2,3-Dinor-8-iso prostaglandin F2alpha; 2,3-Dinor-8-iso prostaglandin F1alpha; 12-OxoETE; Hepoxilin A3; Trioxilin A3; Hepoxilin B3; Trioxilin B3; 12(R)-HPETE; 11H-14,15-EETA; 11,14,15-THETA; 5,6-Epoxytetraene; 11(R)-HPETE; 9(S)-HPETE; 12(R)-HETE; 8(S)-HPETE; 8(R)-HETE

Related pathways:
Linoleic acid metabolism
